Murein Recycling in Thermincola ferriacetica Z 0001
Subsystem of EMBL GEMs Thermincola ferriacetica Z 0001, a genome-scale metabolic model of Thermincola ferriacetica Z 0001. It holds 15 reactions and 10 genes.
The model file names no subsystems; reactions are grouped by the subsystem or pathway that their identifiers have in BiGG, VMH, KEGG or MetaCyc, so a group may be only a fragment of its pathway.

- H2O + Three disacharide linked murein units (tetrapeptide crosslinked tetrapeptide (A2pm->D-ala) & tetrapeptide corsslinked tetrapeptide (A2pm->D-ala)) (middle of chain) => Three disacharide linked murein units (tetrapeptide crosslinked tetrapeptide (A2pm->D-ala), one uncrosslinked tetrapaptide) (middle of chain) in the periplasm. Murein D,D-endopeptidase (murein4px4px4p) (periplasm), no gene assigned.
- Three disacharide linked murein units (tetrapeptide crosslinked tetrapeptide (A2pm->D-ala), one uncrosslinked tetrapaptide) (middle of chain) => N-Acetyl-D-glucosamine(anhydrous)N-Acetylmuramyl-tetrapeptide + Two disacharide linked murein units, tetrapeptide corsslinked tetrapeptide (A2pm->D-ala) (middle of chain) in the periplasm. Murein lytic transglycosylase (murein4px4p4p) (periplasm), encoded by WP_013119852.1 or WP_052217519.1 or WP_052218296.1 or WP_083436955.1.
- N-Acetyl-D-glucosamine(anhydrous)N-Acetylmuramyl-tetrapeptide + H2O => L-alanine-D-glutamate-meso-2,6-diaminoheptanedioate-D-alanine + N-Acetyl-D-glucosamine(anhydrous)N-Acetylmuramic acid in the periplasm. N-Acetyl-D-glucosamine(anhydrous)N-Acetylmuramyl-tetrapeptide amidase (periplasm), encoded by WP_083436716.1.
- L-alanine-D-glutamate-meso-2,6-diaminoheptanedioate-D-alanine + H2O => L-alanine-D-glutamate-meso-2,6-diaminoheptanedioate + D-Alanine in the periplasm. Tetrapeptide L,D-carboxypeptidase (periplasm), no gene assigned.
- ATP [cytosol] + H2O [cytosol] + L-alanine-D-glutamate-meso-2,6-diaminoheptanedioate [periplasm] => L-alanine-D-glutamate-meso-2,6-diaminoheptanedioate [cytosol] + ADP [cytosol] + H+ [cytosol] + Phosphate [cytosol]. Tripeptide (LalaDgluMdap) transport via ABC system (periplasm), no gene assigned.
- L-alanine-D-glutamate-meso-2,6-diaminoheptanedioate + H2O => Meso-2,6-Diaminoheptanedioate + L-alanine-D-glutamate in the cytosol. L-alanyl-gamma-D-glutamyl-meso-diaminopimelate hydrolase, no gene assigned.
- L-alanine-D-glutamate <=> L-alanine-L-glutamate in the cytosol. L-alanyl-gamma-glutamate epimerase (EC 5.1.1.20), no gene assigned.
- L-alanine-L-glutamate + H2O => L-Alanine + L-Glutamate in the cytosol. L-alanyl-gamma-L-glutamate peptidase (EC 3.4.13.18), encoded by WP_052216680.1.
- H2O + Two disacharide linked murein units, tetrapeptide corsslinked tetrapeptide (A2pm->D-ala) (middle of chain) => Two linked disacharide tetrapeptide murein units (uncrosslinked, middle of chain) in the periplasm. Murein D,D-endopeptidase (murein4px4p) (periplasm), no gene assigned.
- Two linked disacharide tetrapeptide murein units (uncrosslinked, middle of chain) => 2 N-Acetyl-D-glucosamine(anhydrous)N-Acetylmuramyl-tetrapeptide in the periplasm. Murein lytic transglycosylase (murein4p4p) (periplasm), encoded by WP_013119852.1 or WP_052217519.1 or WP_052218296.1 or WP_083436955.1.
- H2O + Two disacharide linked murein units, tripeptide crosslinked tripeptide (A2pm->A2pm) (middle of chain) => Two linked disacharide tripeptide murein units (uncrosslinked, middle of chain) in the periplasm. Murein L,D-endopeptidase (murein3px3p) (periplasm), encoded by WP_052217799.1 or WP_052217817.1 or WP_052218155.1 or WP_052218962.1.
- Two linked disacharide tripeptide murein units (uncrosslinked, middle of chain) => 2 N-Acetyl-D-glucosamine(anhydrous)N-Acetylmuramyl-tripeptide in the periplasm. Murein lytic transglycosylase (murein3p3p) (periplasm), encoded by WP_013119852.1 or WP_052217519.1 or WP_052218296.1 or WP_083436955.1.
- N-Acetyl-D-glucosamine(anhydrous)N-Acetylmuramyl-tripeptide + H2O => L-alanine-D-glutamate-meso-2,6-diaminoheptanedioate + N-Acetyl-D-glucosamine(anhydrous)N-Acetylmuramic acid in the periplasm. N-Acetyl-D-glucosamine(anhydrous)N-Acetylmuramyl-tripeptide amidase (periplasm), encoded by WP_083436716.1.
- H2O + Two disacharide linked murein units, pentapeptide corsslinked tripeptide (A2pm->A2pm) (middle of chain) => Two linked disacharide pentapeptide and tripeptide murein units (uncrosslinked, middle of chain) in the periplasm. Murein L,D-endopeptidase (murein5px3p) (periplasm), encoded by WP_052217799.1 or WP_052217817.1 or WP_052218155.1 or WP_052218962.1.
- Two linked disacharide tetrapeptide and tripeptide murein units (uncrosslinked, middle of chain) => N-Acetyl-D-glucosamine(anhydrous)N-Acetylmuramyl-tripeptide + N-Acetyl-D-glucosamine(anhydrous)N-Acetylmuramyl-tetrapeptide in the periplasm. Murein lytic transglycosylase (murein4p3p) (periplasm), encoded by WP_013119852.1 or WP_052217519.1 or WP_052218296.1 or WP_083436955.1.